# Alanine, aspartate and glutamate metabolism - Leptospira cinconiae
KEGG pathway lcin00250
Organism: Leptospira cinconiae (Prokaryotes > Bacteria > Spirochaetota > Leptospira)
Genes are placed on KEGG's reference pathway by orthology. The organism may not use every step.
Only part of this genome's gene assignments is listed here.
Class: Metabolism > Amino acid metabolism

Reactions:
- L-Glutamate <=> Ammonia + 2-Oxoglutarate. L-Glutamate + NADP+ + H2O <=> 2-Oxoglutarate + Ammonia + NADPH + H+ (R00248, EC 1.4.1.13). Catalysed by glutamate synthase (NADPH) large chain: gltB (AB3N61_11630).
- L-Glutamine + 2-Oxoglutarate => L-Glutamate. 2 L-Glutamate + NADP+ <=> L-Glutamine + 2-Oxoglutarate + NADPH + H+ (R00114, EC 1.4.1.13). Catalysed by glutamate synthase (NADPH) large chain: gltB.
- L-Glutamate => L-Glutamine. ATP + L-Glutamate + Ammonia <=> ADP + Orthophosphate + L-Glutamine (R00253, EC 6.3.1.2). Catalysed by glutamine synthetase: glnA (AB3N61_10995).
- L-Glutamine => Ammonia + L-Glutamate. L-Glutamine + H2O <=> L-Glutamate + Ammonia (R00256, EC 3.5.1.2, 6.3.5.5). Catalysed by carbamoyl-phosphate synthase large subunit: carB (AB3N61_04680); carbamoyl-phosphate synthase small subunit: carA (AB3N61_04870); phosphoribosylformylglycinamidine synthase subunit PurQ / glutaminase: purQ (AB3N61_03090).
- L-Glutamine => Carbamoyl phosphate. 2 ATP + L-Glutamine + HCO3- + H2O <=> 2 ADP + Orthophosphate + L-Glutamate + Carbamoyl phosphate (R00575, EC 6.3.5.5). Catalysed by carbamoyl-phosphate synthase large subunit: carB; carbamoyl-phosphate synthase small subunit: carA.
- L-Glutamine => D-Glucosamine 6-phosphate. L-Glutamine + D-Fructose 6-phosphate <=> L-Glutamate + D-Glucosamine 6-phosphate (R00768, EC 2.6.1.16). Catalysed by glutamine---fructose-6-phosphate transaminase (isomerizing): glmS (AB3N61_14835).
- L-Glutamine => 5-Phosphoribosylamine. 5-Phosphoribosylamine + Diphosphate + L-Glutamate <=> L-Glutamine + 5-Phospho-alpha-D-ribose 1-diphosphate + H2O (R01072, EC 2.4.2.14). Catalysed by amidophosphoribosyltransferase: purF (AB3N61_01150).
- L-Aspartate => Oxaloacetate. L-Aspartate + H2O + Oxygen <=> Oxaloacetate + Ammonia + Hydrogen peroxide (R00357, EC 1.4.3.16). Catalysed by L-aspartate oxidase: nadB (AB3N61_05880).
- N6-(1,2-Dicarboxyethyl)-AMP => Fumarate. N6-(1,2-Dicarboxyethyl)-AMP <=> Fumarate + AMP (R01083, EC 4.3.2.2). Catalysed by adenylosuccinate lyase: purB (AB3N61_05150).
- L-Aspartate => N-Carbamoyl-L-aspartate. Carbamoyl phosphate + L-Aspartate <=> Orthophosphate + N-Carbamoyl-L-aspartate (R01397, EC 2.1.3.2). Catalysed by aspartate carbamoyltransferase catalytic subunit: pyrB (AB3N61_11745).
- N-(L-Arginino)succinate => Fumarate. N-(L-Arginino)succinate <=> Fumarate + L-Arginine (R01086, EC 4.3.2.1). Catalysed by argininosuccinate lyase: argH (AB3N61_07900).
